EMBL GEMs Rudaea cellulosilytica DSM 22992: Alanine and Aspartate Metabolism
Organism: Rudaea cellulosilytica DSM 22992
9 reactions and 16 genes.
The model file names no subsystems; reactions are grouped by the subsystem or pathway that their identifiers have in BiGG, VMH, KEGG or MetaCyc, so a group may be only a fragment of its pathway.

1. Alanine racemase (ALAR), EC 5.1.1.1
   L-Alanine <=> D-Alanine  (cytosol)
   Genes: WP_018974213.1

2. D-Amino acid dehydrogenase (DAAD), EC 1.4.99.1
   D-Alanine + Flavin adenine dinucleotide oxidized + H2O => Flavin adenine dinucleotide reduced + Ammonium + Pyruvate  (cytosol)
   Genes: WP_018973662.1 or WP_018973747.1 or WP_018974350.1

3. L-alanine transaminase (ALATA_L), EC 2.6.1.2
   2-Oxoglutarate + L-Alanine <=> L-Glutamate + Pyruvate  (cytosol)
   Genes: WP_018974919.1 or WP_033408918.1

4. Aspartate transaminase (ASPTA), EC 2.6.1.1
   2-Oxoglutarate + L-Aspartate <=> L-Glutamate + Oxaloacetate  (cytosol)
   Genes: WP_018971886.1 or WP_018974556.1 or WP_026293291.1 or WP_026293387.1 or WP_033408918.1

5. E L-alanine-alpha-keto acid aminotransferase (ASPTA6), EC 2.6.1.12
   L-Alanine + Oxaloacetate <=> L-Aspartate + Pyruvate  (cytosol)
   Genes: WP_018974079.1

6. Asparagine synthase (glutamine-hydrolysing) (ASNS1), EC 6.3.5.4
   L-Aspartate + ATP + L-Glutamine + H2O => AMP + L-Asparagine + L-Glutamate + H+ + Diphosphate  (cytosol)
   Genes: WP_018972776.1 or WP_026292976.1

7. L-asparaginase (ASNN), EC 3.5.1.38
   L-Asparagine + H2O => L-Aspartate + Ammonium  (cytosol)
   Genes: WP_018971227.1 or WP_083919038.1

8. L-aspartase (ASPT), EC 4.3.1.1
   L-Aspartate => Fumarate + Ammonium  (cytosol)
   Genes: WP_018974493.1

9. L-asparaginase (ASNNpp), EC 3.5.1.38
   L-Asparagine + H2O => L-Aspartate + Ammonium  (periplasm)
   Genes: WP_018971227.1

Genes: WP_018974213.1, WP_018974919.1, WP_033408918.1, WP_018971227.1, WP_083919038.1, WP_018972776.1, WP_026292976.1, WP_018974493.1, WP_018971886.1, WP_018974556.1, WP_026293291.1, WP_026293387.1, WP_018974079.1, WP_018973662.1, WP_018973747.1, WP_018974350.1